MapMan bin: Protein translocation > mitochondrion > inner mitochondrion membrane TIM translocation system
Species: Erigeron canadensis
Database: MapMan bin assignment (PLAZA 5.0)
Identifier: 23.2.3
Parent bin: Protein translocation > mitochondrion
Child terms with annotated genes: Protein translocation > mitochondrion > inner mitochondrion membrane TIM translocation system > component Pam16 (2); Protein translocation > mitochondrion > inner mitochondrion membrane TIM translocation system > component Pam18 (2); Protein translocation > mitochondrion > inner mitochondrion membrane TIM translocation system > component Tim44 (1); Protein translocation > mitochondrion > inner mitochondrion membrane TIM translocation system > component Tim17 (3); Protein translocation > mitochondrion > inner mitochondrion membrane TIM translocation system > component Tim23 (2); Protein translocation > mitochondrion > inner mitochondrion membrane TIM translocation system > component Tim21 (2); Protein translocation > mitochondrion > inner mitochondrion membrane TIM translocation system > phosphatase component Tim50 (1); Protein translocation > mitochondrion > inner mitochondrion membrane TIM translocation system > component B14-7 (1)

Protein translocation > mitochondrion > inner mitochondrion membrane TIM translocation system > component Pam16 (2):
ECA233G1437 ECA233G1160

Protein translocation > mitochondrion > inner mitochondrion membrane TIM translocation system > component Pam18 (2):
ECA238G4806 ECA233G1244

Protein translocation > mitochondrion > inner mitochondrion membrane TIM translocation system > component Tim44 (1):
- ECA236G3853

Protein translocation > mitochondrion > inner mitochondrion membrane TIM translocation system > component Tim17 (3):
ECA234G1215, ECA236G2912, ECA240G0152

Protein translocation > mitochondrion > inner mitochondrion membrane TIM translocation system > component Tim23 (2):
ECA233G2373 ECA233G1122

Protein translocation > mitochondrion > inner mitochondrion membrane TIM translocation system > component Tim21 (2):
ECA240G4071, ECA240G0336

Protein translocation > mitochondrion > inner mitochondrion membrane TIM translocation system > phosphatase component Tim50 (1):
- ECA246G3526

Protein translocation > mitochondrion > inner mitochondrion membrane TIM translocation system > component B14-7 (1):
ECA247G0571
